Organism: Candidatus Moduliflexus flocculans. Proteins placed by automatic annotation (unreviewed entries).

Sub-pathway: lipid IV(A) from (3R)-3-hydroxytetradecanoyl-[acyl-carrier-protein] and UDP-N-acetyl-alpha-D-glucosamine
Step 1 of 6: acyl-[acyl-carrier-protein]--UDP-N-acetylglucosamine O-acyltransferase (EC 2.3.1.129). Genes: lpxA (U14_05333, A0A081BRM5)
  a (3R)-hydroxyacyl-[ACP] + UDP-N-acetyl-alpha-D-glucosamine = a UDP-3-O-[(3R)-3-hydroxyacyl]-N-acetyl-alpha-D-glucosamine + holo-[ACP] [RHEA:67812]
Step 2 of 6: UDP-3-O-acyl-N-acetylglucosamine deacetylase (EC 3.5.1.108). Genes: lpxC (U14_02126, A0A0S6VX62)
  a UDP-3-O-[(3R)-3-hydroxyacyl]-N-acetyl-alpha-D-glucosamine + H2O = a UDP-3-O-[(3R)-3-hydroxyacyl]-alpha-D-glucosamine + acetate [RHEA:67816]
Step 6 of 6: tetraacyldisaccharide 4'-kinase (EC 2.7.1.130). Genes: lpxK (U14_03807, A0A081BQ89)
  a lipid A disaccharide + ATP = a lipid IVA + ADP + H(+) [RHEA:67840]

Pathway: lipid IV(A) biosynthesis (glycolipid biosynthesis) in Candidatus Moduliflexus flocculans.
